One subsystem of 110505.10 (emmamglass/ProbioticsAndWomensHealth), a genome-scale metabolic model of Mycobacterium heckeshornense: 29 reactions and 15 genes.
The model file names no subsystems; reactions are grouped by the subsystem or pathway that their identifiers have in BiGG, VMH, KEGG or MetaCyc, so a group may be only a fragment of its pathway.
Gene identifiers with a prefix, such as rpb:RPB_1148, appear to be sequence matches in KEGG and can belong to other species.

1. Trichloroethanol:NAD+ oxidoreductase, EC 1.1.1.1
   Chloral hydrate + NADH + H+ <=> Trichloroethanol + H2O + NAD  (cytosol)
   Genes: rpb:RPB_1148 or mxe:MYXE_21000 or mxe:MYXE_06840 or mmi:MMAR_2782 or sauo:BV401_09085 or fal:FRAAL5274 or mxe:MYXE_28270 or toy:FO059_07865 or mxe:MYXE_47290 or nfa:NFA_35620 or mxe:MYXE_25530 or gpo:GPOL_c28920

2. bromobenzene-3,4-oxide hydrolase, EC 3.3.2.9
   Bromobenzene-3,4-oxide + H2O <=> Bromobenzene-3,4-dihydrodiol  (cytosol)
   Genes: fal:FRAAL3740

3. (1R,2S)-naphthalene 1,2-oxide hydrolase, EC 3.3.2.9
   (1R,2S)-Naphthalene epoxide + H2O <=> trans-1,2-Dihydronaphthalene-1,2-diol  (cytosol)
   Genes: fal:FRAAL3740

4. epoxide hydrolase, EC 3.3.2.9
   2,3-Epoxyaflatoxin B1 + H2O <=> Aflatoxin B1 diol  (cytosol)
   Genes: fal:FRAAL3740

5. microsomal epoxide hydrolase, EC 3.3.2.9
   1a,11b-Dihydro-4,9-dimethylbenz[a]anthra[3,4-b]oxirene + H2O <=> trans-3,4-Dihydro-3,4-dihydroxy-7,12-dimethylbenz[a]anthracene  (cytosol)
   Genes: fal:FRAAL3740

6. (1S,2R)-naphthalene 1,2-oxide hydrolase, EC 3.3.2.9
   (1S,2R)-Naphthalene epoxide + H2O <=> 1,2-Dihydronaphthalene-1,2-diol  (cytosol)
   Genes: fal:FRAAL3740

7. benzo[a]pyrene-7,8-oxide hydrolase, EC 3.3.2.9
   Benzo[a]pyrene-7,8-oxide + H2O <=> Benzo[a]pyrene-cis-7,8-dihydrodiol  (cytosol)
   Genes: fal:FRAAL3740

8. 7,8-dihydro-7-hydroxy-8-S-glutathionyl-benzo[a]pyrene hydrolase, EC 2.5.1.18
   GSH + Benzo[a]pyrene-cis-7,8-dihydrodiol <=> 7,8-Dihydro-7-hydroxy-8-S-glutathionyl-benzo[a]pyrene + H2O  (cytosol)
   Genes: sye:Syncc9902_1396 or abs:AZOBR_p1130155

9. 1-nitronaphthalene-5,6-oxide hydrolase, EC 3.3.2.9
   1-Nitronaphthalene-5,6-oxide + H2O <=> 1,2-Dihydro-5-nitro-1,2-naphthalenediol  (cytosol)
   Genes: fal:FRAAL3740

10. microsomal epoxide hydrolase, EC 3.3.2.9
   7,12-Dimethylbenz[a]anthracene 5,6-oxide + H2O <=> trans-5,6-Dihydro-5,6-dihydroxy-7,12-dimethylbenz[a]anthracene  (cytosol)
   Genes: fal:FRAAL3740

11. bromobenzene-2,3-oxide hydrolase, EC 3.3.2.9
   Bromobenzene-2,3-oxide + H2O <=> Bromobenzene-2,3-dihydrodiol  (cytosol)
   Genes: fal:FRAAL3740

12. glutathione-S-transferase, EC 2.5.1.18
   GSH + 2,3-Epoxyaflatoxin B1 <=> Aflatoxin B1exo-8,9-epoxide-GSH  (cytosol)
   Genes: sye:Syncc9902_1396 or abs:AZOBR_p1130155

13. 1,1-Dichloroethylene-Epoxide:Glutathione S-(Chloroepoxyethyl)Transferase [2-(S-Glutathionyl)Acetyl-Chloride-Forming], EC 2.5.1.18
   2,2-Dichlorooxirane + GSH <=> 2-(S-Glutathionyl)acetyl chloride + H+ + Cl-  (cytosol)
   Genes: sye:Syncc9902_1396 or abs:AZOBR_p1130155

14. Trichloroethene:Glutathione S-(1,2-Dichlorovinyl)Transferase, EC 2.5.1.18
   TCE + GSH <=> DCVG + H+ + Cl-  (cytosol)
   Genes: sye:Syncc9902_1396 or abs:AZOBR_p1130155

15. 2-(S-Glutathionyl)Acetyl-Chloride:Glutathione 2-(S-Glutathionyl)Acetyltransferase, EC 2.5.1.18
   GSH + 2-(S-Glutathionyl)acetyl chloride <=> 2-(S-Glutathionyl)acetyl glutathione + H+ + Cl-  (cytosol)
   Genes: sye:Syncc9902_1396 or abs:AZOBR_p1130155

16. Chloroacetyl-Chloride:Glutathione S-Chloroacetyltransferase, EC 2.5.1.18
   Chloroacetyl chloride + GSH <=> S-(2-Chloroacetyl)glutathione + H+ + Cl-  (cytosol)
   Genes: sye:Syncc9902_1396 or abs:AZOBR_p1130155

17. 1-Nitro-5-Hydroxy-6-Glutathionyl-5,6-Dihydronaphthalene Glutathione-Lyase (Epoxide-Forming), EC 2.5.1.18
   GSH + 1-Nitronaphthalene-5,6-oxide <=> 1-Nitro-5-hydroxy-6-glutathionyl-5,6-dihydronaphthalene  (cytosol)
   Genes: sye:Syncc9902_1396 or abs:AZOBR_p1130155

18. 1-Nitro-7-Hydroxy-8-Glutathionyl-7,8-Dihydronaphthalene Glutathione-Lyase (Epoxide-Forming), EC 2.5.1.18
   1-Nitronaphthalene-7,8-oxide + GSH <=> 1-Nitro-7-hydroxy-8-glutathionyl-7,8-dihydronaphthalene  (cytosol)
   Genes: sye:Syncc9902_1396 or abs:AZOBR_p1130155

19. 2,3-Dihydro-2-S-Glutathionyl-3-Hydroxy Bromobenzene Glutathione-Lyase (Epoxide-Forming), EC 2.5.1.18
   GSH + Bromobenzene-2,3-oxide <=> 2,3-Dihydro-2-S-glutathionyl-3-hydroxy bromobenzene  (cytosol)
   Genes: sye:Syncc9902_1396 or abs:AZOBR_p1130155

20. (1S)-Hydroxy-(2S)-Glutathionyl-1,2-Dihydronaphthalene Glutathione-Lyase (Epoxide-Forming), EC 2.5.1.18
   GSH + (1S,2R)-Naphthalene epoxide <=> (1S)-Hydroxy-(2S)-glutathionyl-1,2-dihydronaphthalene  (cytosol)
   Genes: sye:Syncc9902_1396 or abs:AZOBR_p1130155

21. S-(2,2-Dichloro-1-Hydroxy)Ethyl-Glutathione 2,2-Dichloroacetaldehyde-Lyase (Glutathione-Forming), EC 2.5.1.18
   2,2-Dichloroacetaldehyde + GSH <=> S-(2,2-Dichloro-1-hydroxy)ethyl glutathione  (cytosol)
   Genes: sye:Syncc9902_1396 or abs:AZOBR_p1130155

22. 4,5-Dihydro-4-Hydroxy-5-S-Glutathionyl-Benzo[A]Pyrene Glutathione-Lyase (Epoxide-Forming), EC 2.5.1.18
   Benzo[a]pyrene-4,5-oxide + GSH <=> 4,5-Dihydro-4-hydroxy-5-S-glutathionyl-benzo[a]pyrene  (cytosol)
   Genes: sye:Syncc9902_1396 or abs:AZOBR_p1130155

23. 2-Bromoacetaldehyde:Glutathione S-(Formylmethyl)Transferase, EC 2.5.1.18
   2-Bromoacetaldehyde + GSH <=> HBr + S-(Formylmethyl)glutathione + H+  (cytosol)
   Genes: sye:Syncc9902_1396 or abs:AZOBR_p1130155

24. 1,2-Dibromoethane:Glutathione Ethylenetransferase, EC 2.5.1.18
   1,2-Dibromoethane + GSH <=> Glutathione episulfonium ion + H+ + 2 HBr  (cytosol)
   Genes: sye:Syncc9902_1396 or abs:AZOBR_p1130155

25. (1R)-Glutathionyl-(2R)-Hydroxy-1,2-Dihydronaphthalene Glutathione-Lyase (Epoxide-Forming), EC 2.5.1.18
   GSH + (1S,2R)-Naphthalene epoxide <=> (1R)-Glutathionyl-(2R)-hydroxy-1,2-dihydronaphthalene  (cytosol)
   Genes: sye:Syncc9902_1396 or abs:AZOBR_p1130155

26. 3,4-Dihydro-3-Hydroxy-4-S-Glutathionyl Bromobenzene Glutathione-Lyase (Epoxide-Forming), EC 2.5.1.18
   GSH + Bromobenzene-3,4-oxide <=> 3,4-Dihydro-3-hydroxy-4-S-glutathionyl bromobenzene  (cytosol)
   Genes: sye:Syncc9902_1396 or abs:AZOBR_p1130155

27. 1-Nitro-5-Glutathionyl-6-Hydroxy-5,6-Dihydronaphthalene Glutathione-Lyase (Epoxide-Forming), EC 2.5.1.18
   GSH + 1-Nitronaphthalene-5,6-oxide <=> 1-Nitro-5-glutathionyl-6-hydroxy-5,6-dihydronaphthalene  (cytosol)
   Genes: sye:Syncc9902_1396 or abs:AZOBR_p1130155

28. (1R)-Hydroxy-(2R)-Glutathionyl-1,2-Dihydronaphthalene Glutathione-Lyase (Epoxide-Forming), EC 2.5.1.18
   GSH + (1R,2S)-Naphthalene epoxide <=> (1R)-Hydroxy-(2R)-glutathionyl-1,2-dihydronaphthalene  (cytosol)
   Genes: sye:Syncc9902_1396 or abs:AZOBR_p1130155

29. 1-Nitro-7-Glutathionyl-8-Hydroxy-7,8-Dihydronaphthalene Glutathione-Lyase (Epoxide-Forming), EC 2.5.1.18
   GSH + 1-Nitronaphthalene-7,8-oxide <=> 1-Nitro-7-glutathionyl-8-hydroxy-7,8-dihydronaphthalene  (cytosol)
   Genes: sye:Syncc9902_1396 or abs:AZOBR_p1130155

Genes: rpb:RPB_1148, mxe:MYXE_21000, mxe:MYXE_06840, mmi:MMAR_2782, sauo:BV401_09085, fal:FRAAL5274, mxe:MYXE_28270, toy:FO059_07865, mxe:MYXE_47290, nfa:NFA_35620, mxe:MYXE_25530, gpo:GPOL_c28920, fal:FRAAL3740, sye:Syncc9902_1396, abs:AZOBR_p1130155

Subsystem: Metabolism of xenobiotics by cytochrome P450